Glutathione metabolism in Jaminaea rosea

Class: Sulfur metabolism. Proteins placed by automatic annotation (unreviewed entries).

Member: glutathione gamma-glutamate hydrolase (EC 3.4.19.13); gamma-glutamyltransferase (EC 2.3.2.2). Genes: BDZ90DRAFT_246981 (A0A316UNN5)
  glutathione + H2O = L-cysteinylglycine + L-glutamate [RHEA:28807]
  an S-substituted glutathione + H2O = an S-substituted L-cysteinylglycine + L-glutamate [RHEA:59468]
  an N-terminal (5-L-glutamyl)-[peptide] + an alpha-amino acid = 5-L-glutamyl amino acid + an N-terminal L-alpha-aminoacyl-[peptide] [RHEA:23904]
Member: glutathione gamma-glutamate hydrolase (EC 3.4.19.13); gamma-glutamyltransferase (EC 2.3.2.2). Genes: BDZ90DRAFT_230612 (A0A316V0R7)
  an S-substituted glutathione + H2O = an S-substituted L-cysteinylglycine + L-glutamate [RHEA:59468]
  glutathione + H2O = L-cysteinylglycine + L-glutamate [RHEA:28807]
  an N-terminal (5-L-glutamyl)-[peptide] + an alpha-amino acid = 5-L-glutamyl amino acid + an N-terminal L-alpha-aminoacyl-[peptide] [RHEA:23904]
